Metal ion SLC transporters

Organism: Caenorhabditis elegans
Source: Reactome R-CEL-425410; GO: metal ion transport (GO:0030001)

Inferred computationally, by protein orthology, from the curated human pathway; names of forms and residue numbers follow that pathway's proteins.

Evidence (PubMed): 16825786, 12734757, 16675045, 17374385, 14530973, 15157936, 19164095, 17439925, 16908340, 12827356, 18690016, 12845533, 16720382, 12748861, 17215883, 12836025

Parent pathway: SLC-mediated transmembrane transport
Sub-pathways:
- Sodium/Proton exchangers
- Zinc transporters
- Sodium/Calcium exchangers

Steps, following the curated links (steps without a link are placed after those that make their inputs):

Reaction 1: SLC11A2 cotransports Fe2+, H+ from extracellular region to cytosol
Reaction: Fe2+ [extracellular region] + H+ [extracellular region] -> Fe2+ [cytosol] + H+ [cytosol]
Catalysed by: smf-1 [plasma membrane], iron ion transmembrane transporter activity
Evidence (PubMed): 10625641
Follows, from another pathway: Reduction of extracellular Fe3+ (in Iron uptake and transport)
Next: step 2, step 3

Reaction 2: Ferroportin mediates iron efflux on macrophages
Reaction: Fe2+ [cytosol] -> Fe2+ [extracellular region]
Catalysed by: SLC40A1:CP:6Cu2+ [plasma membrane], iron ion transmembrane transporter activity
Where:
  SLC40A1:CP:6Cu2+ = complex of Homologues of SLC40A1, CP (F21D5.3), 6 Cu2+
  Homologues of SLC40A1 = any of fpn-1.2, fpn-1.1
Evidence (PubMed): 15692071, 19021540

Reaction 3: NRAMP1 transports divalent metal ions across phagosomal membranes of macrophages
Reaction: H+ [phagocytic vesicle lumen] + Divalent metals transported by NRAMP1 [cytosol] -> H+ [cytosol] + Divalent metals transported by NRAMP1 [phagocytic vesicle lumen]
Catalysed by: Homologues of SLC11A1 [late endosome membrane], metal cation:proton antiporter activity
Where:
  Divalent metals transported by NRAMP1 = any of Zn2+, Fe2+, Mn2+
  Homologues of SLC11A1 = any of smf-2, smf-1, smf-3
Evidence (PubMed): 7980580, 8537108, 11237855
Follows, from another pathway: SLC39A1-4 transports Zn2+ from extracellular region to cytosol (in Zinc influx into cells by the SLC39 gene family); ZIP6 and ZIP14 mediate zinc influx into cells (in Zinc influx into cells by the SLC39 gene family); ZIP7 mediates zinc efflux from the endoplasmic reticulum (in Zinc influx into cells by the SLC39 gene family); ZIP8 mediates zinc influx into cells (in Zinc influx into cells by the SLC39 gene family)

Reaction 4: SLC40A1:HEPH:6Cu2+ transports Fe2+ from cytosol to extracellular region
Reaction: Fe2+ [cytosol] -> Fe2+ [extracellular region]
Catalysed by: SLC40A1:HEPH:6Cu2+ [plasma membrane], ferrous iron transmembrane transporter activity
Where:
  SLC40A1:HEPH:6Cu2+ = complex of 6 Cu2+, Homologues of SLC40A1, HEPH (F21D5.3)
Evidence (PubMed): 15692071, 17486601, 19452451
Leads on, in another pathway, to: Oxidation of Fe2+ by hephaestin (in Iron uptake and transport)

Reaction 5: MagT transporters mediate magnesium uptake into cells
Reaction: Mg2+ [extracellular region] -> Mg2+ [cytosol]
Catalysed by: MagT1/2 [plasma membrane], magnesium ion transmembrane transporter activity
Where:
  MagT1/2 = any of SLC41A1 (K07H8.2), Homologues of SLC41A2
  Homologues of SLC41A2 = any of SLC41A2 (ZK1053.6), SLC41A2 (ZK185.2), SLC41A2 (K07H8.2)
Evidence (PubMed): 16984228, 15804357

Reaction 6: SLC31A1 transports Cu1+ from extracellular region to cytosol
Reaction: Cu1+ [extracellular region] -> Cu1+ [cytosol]
Catalysed by: SLC31A1 (F58G6.3) [plasma membrane], copper ion transmembrane transporter activity
Where:
  Cu1+ = copper(1+)
Evidence (PubMed): 17211682, 40414313, 11734551, 9207117

Reaction 7: SLC30A10 transports Mn2+ from cytosol to extracellular region
Reaction: Ca2+ [extracellular region] + Mn2+ [cytosol] -> Ca2+ [cytosol] + Mn2+ [extracellular region]
Catalysed by: cdf-1 [plasma membrane], manganese ion transmembrane transporter activity
Evidence (PubMed): 22341971, 22341972, 25319704, 30755481

Genes (sub-pathways included) (42): B0563.7, F21D5.3, F58G6.3, K07H8.2, T09B4.4, ZK1053.6, ZK185.2, cal-1, cal-2, cal-3, cal-4, cdf-1, cdf-2, fpn-1.1, fpn-1.2, ncx-1, ncx-2, ncx-4, ncx-5, ncx-7, nhx-1, nhx-2, nhx-3, nhx-5, nhx-6, nhx-8, nhx-9, pat-10, slc-30A5, smf-1, smf-2, smf-3, tnc-2, zipt-1, zipt-15, zipt-16, zipt-2.1, zipt-2.2, zipt-2.3, zipt-2.4, zipt-3, zipt-7.2